Response to salinity

Organism: Oryza meyeriana var. granulata
Source: Plant Reactome R-OGR-9638808

Inferred computationally, by protein orthology, from the curated rice pathway; names of forms and residue numbers follow that pathway's proteins.

Part of: Responses to stimuli: abiotic stimuli and stresses
Child pathways:
- Abscisic acid (ABA) mediated signaling
- TF network involved in salinity response

Genes (sub-pathways included) (44): GrLcomp101438_c0_seq4, GrLcomp101493_c0_seq1, GrLcomp101872_c0_seq4, GrLcomp1024308_c0_seq1, GrLcomp103161_c0_seq1, GrLcomp103868_c0_seq1, GrLcomp103868_c0_seq2, GrLcomp103868_c0_seq4, GrLcomp103868_c0_seq5, GrLcomp103868_c0_seq9, GrLcomp107273_c0_seq1, GrLcomp107273_c0_seq10, GrLcomp107273_c0_seq11, GrLcomp107273_c0_seq2, GrLcomp107273_c0_seq3, GrLcomp107273_c0_seq4, GrLcomp107273_c0_seq6, GrLcomp107273_c0_seq8, GrLcomp107273_c0_seq9, GrLcomp108689_c0_seq10, GrLcomp109057_c0_seq1, GrLcomp109057_c0_seq3, GrLcomp2373884_c0_seq1, GrLcomp29876_c0_seq1, GrLcomp33090_c0_seq1, GrLcomp34493_c0_seq1, GrLcomp60599_c0_seq1, GrLcomp63315_c0_seq1, GrLcomp76978_c0_seq1, GrLcomp80780_c0_seq1, GrLcomp80780_c0_seq2, GrLcomp82824_c0_seq1, GrLcomp82824_c0_seq2, GrLcomp88224_c0_seq1, GrLcomp88598_c0_seq1, GrLcomp89422_c1_seq1, GrLcomp90892_c0_seq1, GrLcomp91332_c0_seq1, GrLcomp91332_c0_seq3, GrLcomp94397_c0_seq1, GrLcomp94916_c0_seq1, GrLcomp94916_c0_seq2, GrLcomp95438_c0_seq1, GrLcomp95438_c0_seq3